A KEGG organism pathway
Organism: Terrisporobacter petrolearius (Prokaryotes > Bacteria > Clostridia > Terrisporobacter)
Projected from a reference pathway through KEGG orthologs, so not all of it need apply to this organism.

[Reactions]
D-Glucose 1-phosphate => dTDP-glucose. dTTP + D-Glucose 1-phosphate <=> Diphosphate + dTDP-glucose (R02328, EC 2.7.7.24). Catalysed by glucose-1-phosphate thymidylyltransferase: rfbA (TPHSE_11190).
dTDP-glucose => dTDP-4-oxo-6-deoxy-D-glucose. dTDP-glucose <=> dTDP-4-oxo-6-deoxy-D-glucose + H2O (R06513, EC 4.2.1.46). Catalysed by dTDP-glucose 4,6-dehydratase: rfbB (TPHSE_11200).

Name of this pathway: Acarbose and validamycin biosynthesis - Terrisporobacter petrolearius
KEGG pathway tpet00525
Class: Metabolism > Biosynthesis of other secondary metabolites
